Enzyme classification (part 1 of 2)
Anthoceros agrestis, MapMan bin assignment (PLAZA 5.0)

Identifier: 50
Child terms with annotated genes: Enzyme classification > EC_1 oxidoreductases (354); Enzyme classification > EC_2 transferases (413); Enzyme classification > EC_3 hydrolases (89); Enzyme classification > EC_4 lyases (29); Enzyme classification > EC_5 isomerases (12); Enzyme classification > EC_6 ligases (13)

Enzyme classification > EC_1 oxidoreductases (354):
AagrBONN_evm.TU.Sc2ySwM_344.859, AagrBONN_evm.TU.Sc2ySwM_117.2410, AagrBONN_evm.TU.Sc2ySwM_344.4445, AagrBONN_evm.TU.Sc2ySwM_362.932, AagrBONN_evm.TU.Sc2ySwM_228.2464, AagrBONN_evm.TU.Sc2ySwM_117.1197, AagrBONN_evm.TU.Sc2ySwM_228.729, AagrBONN_evm.TU.Sc2ySwM_344.5403, AagrBONN_evm.TU.Sc2ySwM_228.4461, AagrBONN_evm.TU.Sc2ySwM_228.5236, AagrBONN_evm.TU.Sc2ySwM_117.474, AagrBONN_evm.TU.Sc2ySwM_117.1588, AagrBONN_evm.TU.Sc2ySwM_117.2862, AagrBONN_evm.TU.Sc2ySwM_117.2095, AagrBONN_evm.TU.Sc2ySwM_117.2141, AagrBONN_evm.TU.Sc2ySwM_228.284, AagrBONN_evm.TU.Sc2ySwM_228.2796, AagrBONN_evm.TU.Sc2ySwM_344.5420, AagrBONN_evm.TU.Sc2ySwM_362.954, AagrBONN_evm.TU.Sc2ySwM_362.2462, AagrBONN_evm.TU.Sc2ySwM_228.365, AagrBONN_evm.TU.Sc2ySwM_228.4708, AagrBONN_evm.TU.Sc2ySwM_344.4562, AagrBONN_evm.TU.Sc2ySwM_117.594, AagrBONN_evm.TU.Sc2ySwM_228.3867,
AagrBONN_evm.TU.Sc2ySwM_117.1702, AagrBONN_evm.TU.Sc2ySwM_117.1726, AagrBONN_evm.TU.Sc2ySwM_362.510, AagrBONN_evm.TU.Sc2ySwM_228.3864, AagrBONN_evm.TU.Sc2ySwM_117.1957, AagrBONN_evm.TU.Sc2ySwM_117.1153, AagrBONN_evm.TU.Sc2ySwM_117.899, AagrBONN_evm.TU.Sc2ySwM_340.662, AagrBONN_evm.TU.Sc2ySwM_368.595, AagrBONN_evm.TU.Sc2ySwM_117.518, AagrBONN_evm.TU.Sc2ySwM_344.5408, AagrBONN_evm.TU.Sc2ySwM_117.1439, AagrBONN_evm.TU.Sc2ySwM_368.891, AagrBONN_evm.TU.Sc2ySwM_344.2580, AagrBONN_evm.TU.Sc2ySwM_368.1494, AagrBONN_evm.TU.Sc2ySwM_362.323, AagrBONN_evm.TU.Sc2ySwM_117.1467, AagrBONN_evm.TU.Sc2ySwM_368.686, AagrBONN_evm.TU.Sc2ySwM_344.1214, AagrBONN_evm.TU.Sc2ySwM_117.1549, AagrBONN_evm.TU.Sc2ySwM_117.2877, AagrBONN_evm.TU.Sc2ySwM_117.612, AagrBONN_evm.TU.Sc2ySwM_344.4676, AagrBONN_evm.TU.Sc2ySwM_117.1100, AagrBONN_evm.TU.Sc2ySwM_228.1978,
AagrBONN_evm.TU.Sc2ySwM_344.5406, AagrBONN_evm.TU.Sc2ySwM_368.2414, AagrBONN_evm.TU.Sc2ySwM_117.2322, AagrBONN_evm.TU.Sc2ySwM_228.3130, AagrBONN_evm.TU.Sc2ySwM_117.1750, AagrBONN_evm.TU.Sc2ySwM_117.517, AagrBONN_evm.TU.Sc2ySwM_228.3975, AagrBONN_evm.TU.Sc2ySwM_117.3079, AagrBONN_evm.TU.Sc2ySwM_368.895, AagrBONN_evm.TU.Sc2ySwM_117.514, AagrBONN_evm.TU.Sc2ySwM_117.1335, AagrBONN_evm.TU.Sc2ySwM_344.5060, AagrBONN_evm.TU.Sc2ySwM_344.5393, AagrBONN_evm.TU.Sc2ySwM_344.2795, AagrBONN_evm.TU.Sc2ySwM_228.2711, AagrBONN_evm.TU.Sc2ySwM_362.717, AagrBONN_evm.TU.Sc2ySwM_344.2240, AagrBONN_evm.TU.Sc2ySwM_117.3469, AagrBONN_evm.TU.Sc2ySwM_344.2470, AagrBONN_evm.TU.Sc2ySwM_344.2288, AagrBONN_evm.TU.Sc2ySwM_344.558, AagrBONN_evm.TU.Sc2ySwM_228.3222, AagrBONN_evm.TU.Sc2ySwM_344.1909, AagrBONN_evm.TU.Sc2ySwM_344.5417, AagrBONN_evm.TU.Sc2ySwM_228.2715,
AagrBONN_evm.TU.Sc2ySwM_344.5373, AagrBONN_evm.TU.Sc2ySwM_344.1727, AagrBONN_evm.TU.Sc2ySwM_362.968, AagrBONN_evm.TU.Sc2ySwM_228.2406, AagrBONN_evm.TU.Sc2ySwM_344.5264, AagrBONN_evm.TU.Sc2ySwM_362.1278, AagrBONN_evm.TU.Sc2ySwM_228.5832, AagrBONN_evm.TU.Sc2ySwM_228.2292, AagrBONN_evm.TU.Sc2ySwM_344.2465, AagrBONN_evm.TU.Sc2ySwM_117.1737, AagrBONN_evm.TU.Sc2ySwM_362.874, AagrBONN_evm.TU.Sc2ySwM_368.247, AagrBONN_evm.TU.Sc2ySwM_228.2706, AagrBONN_evm.TU.Sc2ySwM_344.4752, AagrBONN_evm.TU.Sc2ySwM_344.4020, AagrBONN_evm.TU.Sc2ySwM_228.5917, AagrBONN_evm.TU.Sc2ySwM_117.3503, AagrBONN_evm.TU.Sc2ySwM_368.1776, AagrBONN_evm.TU.Sc2ySwM_117.1741, AagrBONN_evm.TU.Sc2ySwM_344.5483, AagrBONN_evm.TU.Sc2ySwM_117.2347, AagrBONN_evm.TU.Sc2ySwM_117.1585, AagrBONN_evm.TU.Sc2ySwM_117.3202, AagrBONN_evm.TU.Sc2ySwM_368.1231, AagrBONN_evm.TU.Sc2ySwM_228.1823,
AagrBONN_evm.TU.Sc2ySwM_117.2278, AagrBONN_evm.TU.Sc2ySwM_117.590, AagrBONN_evm.TU.Sc2ySwM_344.5392, AagrBONN_evm.TU.Sc2ySwM_368.3319, AagrBONN_evm.TU.Sc2ySwM_117.2963, AagrBONN_evm.TU.Sc2ySwM_117.1589, AagrBONN_evm.TU.Sc2ySwM_228.4464, AagrBONN_evm.TU.Sc2ySwM_362.327, AagrBONN_evm.TU.Sc2ySwM_228.811, AagrBONN_evm.TU.Sc2ySwM_228.1035, AagrBONN_evm.TU.Sc2ySwM_117.3483, AagrBONN_evm.TU.Sc2ySwM_368.444, AagrBONN_evm.TU.Sc2ySwM_344.2469, AagrBONN_evm.TU.Sc2ySwM_344.5394, AagrBONN_evm.TU.Sc2ySwM_344.2262, AagrBONN_evm.TU.Sc2ySwM_228.3816, AagrBONN_evm.TU.Sc2ySwM_117.1634, AagrBONN_evm.TU.Sc2ySwM_368.1597, AagrBONN_evm.TU.Sc2ySwM_344.4437, AagrBONN_evm.TU.Sc2ySwM_340.3, AagrBONN_evm.TU.Sc2ySwM_344.5353, AagrBONN_evm.TU.Sc2ySwM_117.2376, AagrBONN_evm.TU.Sc2ySwM_340.1914, AagrBONN_evm.TU.Sc2ySwM_117.3492, AagrBONN_evm.TU.Sc2ySwM_117.2415,
AagrBONN_evm.TU.Sc2ySwM_117.1435, AagrBONN_evm.TU.Sc2ySwM_344.2618, AagrBONN_evm.TU.Sc2ySwM_340.8, AagrBONN_evm.TU.Sc2ySwM_344.3621, AagrBONN_evm.TU.Sc2ySwM_344.1291, AagrBONN_evm.TU.Sc2ySwM_117.2175, AagrBONN_evm.TU.Sc2ySwM_117.1484, AagrBONN_evm.TU.Sc2ySwM_344.2582, AagrBONN_evm.TU.Sc2ySwM_344.5374, AagrBONN_evm.TU.Sc2ySwM_228.799, AagrBONN_evm.TU.Sc2ySwM_228.5137__5138, AagrBONN_evm.TU.Sc2ySwM_228.3207, AagrBONN_evm.TU.Sc2ySwM_344.5365, AagrBONN_evm.TU.Sc2ySwM_368.2522, AagrBONN_evm.TU.Sc2ySwM_344.4802, AagrBONN_evm.TU.Sc2ySwM_228.2898, AagrBONN_evm.TU.Sc2ySwM_368.963, AagrBONN_evm.TU.Sc2ySwM_344.3858, AagrBONN_evm.TU.Sc2ySwM_228.4956, AagrBONN_evm.TU.Sc2ySwM_117.1727, AagrBONN_evm.TU.Sc2ySwM_117.4067, AagrBONN_evm.TU.Sc2ySwM_368.2212, AagrBONN_evm.TU.Sc2ySwM_228.4322, AagrBONN_evm.TU.Sc2ySwM_344.5476, AagrBONN_evm.TU.Sc2ySwM_228.2615,
AagrBONN_evm.TU.Sc2ySwM_117.3498, AagrBONN_evm.TU.Sc2ySwM_344.5091, AagrBONN_evm.TU.Sc2ySwM_117.3286, AagrBONN_evm.TU.Sc2ySwM_344.894, AagrBONN_evm.TU.Sc2ySwM_228.5275, AagrBONN_evm.TU.Sc2ySwM_340.306, AagrBONN_evm.TU.Sc2ySwM_117.3481, AagrBONN_evm.TU.Sc2ySwM_117.2108, AagrBONN_evm.TU.Sc2ySwM_344.1303, AagrBONN_evm.TU.Sc2ySwM_344.4675, AagrBONN_evm.TU.Sc2ySwM_344.1302, AagrBONN_evm.TU.Sc2ySwM_228.41, AagrBONN_evm.TU.Sc2ySwM_117.900, AagrBONN_evm.TU.Sc2ySwM_340.11, AagrBONN_evm.TU.Sc2ySwM_117.2277, AagrBONN_evm.TU.Sc2ySwM_117.1617, AagrBONN_evm.TU.Sc2ySwM_344.5092, AagrBONN_evm.TU.Sc2ySwM_368.349, AagrBONN_evm.TU.Sc2ySwM_117.3830, AagrBONN_evm.TU.Sc2ySwM_117.2118, AagrBONN_evm.TU.Sc2ySwM_228.5156, AagrBONN_evm.TU.Sc2ySwM_117.1725, AagrBONN_evm.TU.Sc2ySwM_368.2610, AagrBONN_evm.TU.Sc2ySwM_117.3463, AagrBONN_evm.TU.Sc2ySwM_117.1195,
AagrBONN_evm.TU.Sc2ySwM_344.255, AagrBONN_evm.TU.Sc2ySwM_362.890, AagrBONN_evm.TU.Sc2ySwM_117.1897, AagrBONN_evm.TU.Sc2ySwM_344.5020, AagrBONN_evm.TU.Sc2ySwM_228.4109, AagrBONN_evm.TU.Sc2ySwM_344.3252, AagrBONN_evm.TU.Sc2ySwM_117.1955, AagrBONN_evm.TU.Sc2ySwM_362.2226, AagrBONN_evm.TU.Sc2ySwM_344.5414, AagrBONN_evm.TU.Sc2ySwM_368.2094, AagrBONN_evm.TU.Sc2ySwM_228.5351, AagrBONN_evm.TU.Sc2ySwM_117.2121, AagrBONN_evm.TU.Sc2ySwM_362.2920, AagrBONN_evm.TU.Sc2ySwM_344.561, AagrBONN_evm.TU.Sc2ySwM_228.1481, AagrBONN_evm.TU.Sc2ySwM_117.2117, AagrBONN_evm.TU.Sc2ySwM_344.5375, AagrBONN_evm.TU.Sc2ySwM_117.960, AagrBONN_evm.TU.Sc2ySwM_117.2414, AagrBONN_evm.TU.Sc2ySwM_228.979, AagrBONN_evm.TU.Sc2ySwM_117.3645, AagrBONN_evm.TU.Sc2ySwM_368.22, AagrBONN_evm.TU.Sc2ySwM_368.1275, AagrBONN_evm.TU.Sc2ySwM_368.2164, AagrBONN_evm.TU.Sc2ySwM_340.1885,
AagrBONN_evm.TU.Sc2ySwM_117.3499, AagrBONN_evm.TU.Sc2ySwM_344.1477, AagrBONN_evm.TU.Sc2ySwM_117.2401, AagrBONN_evm.TU.Sc2ySwM_362.2326, AagrBONN_evm.TU.Sc2ySwM_368.200, AagrBONN_evm.TU.Sc2ySwM_117.288, AagrBONN_evm.TU.Sc2ySwM_368.557, AagrBONN_evm.TU.Sc2ySwM_368.1775, AagrBONN_evm.TU.Sc2ySwM_344.5369, AagrBONN_evm.TU.Sc2ySwM_117.4060, AagrBONN_evm.TU.Sc2ySwM_344.5263, AagrBONN_evm.TU.Sc2ySwM_368.3362, AagrBONN_evm.TU.Sc2ySwM_117.2416, AagrBONN_evm.TU.Sc2ySwM_362.2815, AagrBONN_evm.TU.Sc2ySwM_344.3856, AagrBONN_evm.TU.Sc2ySwM_117.3466, AagrBONN_evm.TU.Sc2ySwM_228.5169, AagrBONN_evm.TU.Sc2ySwM_362.1758, AagrBONN_evm.TU.Sc2ySwM_117.3116, AagrBONN_evm.TU.Sc2ySwM_344.5259, AagrBONN_evm.TU.Sc2ySwM_368.9, AagrBONN_evm.TU.Sc2ySwM_117.1426, AagrBONN_evm.TU.Sc2ySwM_117.1956, AagrBONN_evm.TU.Sc2ySwM_117.3738, AagrBONN_evm.TU.Sc2ySwM_368.438,
AagrBONN_evm.TU.Sc2ySwM_344.565, AagrBONN_evm.TU.Sc2ySwM_117.2861, AagrBONN_evm.TU.Sc2ySwM_117.153, AagrBONN_evm.TU.Sc2ySwM_344.187, AagrBONN_evm.TU.Sc2ySwM_344.3449, AagrBONN_evm.TU.Sc2ySwM_117.1557, AagrBONN_evm.TU.Sc2ySwM_228.2725, AagrBONN_evm.TU.Sc2ySwM_228.2287, AagrBONN_evm.TU.Sc2ySwM_340.316, AagrBONN_evm.TU.Sc2ySwM_368.175, AagrBONN_evm.TU.Sc2ySwM_117.516, AagrBONN_evm.TU.Sc2ySwM_344.3859, AagrBONN_evm.TU.Sc2ySwM_344.3505, AagrBONN_evm.TU.Sc2ySwM_228.2013, AagrBONN_evm.TU.Sc2ySwM_344.1637, AagrBONN_evm.TU.Sc2ySwM_340.246, AagrBONN_evm.TU.Sc2ySwM_344.4019, AagrBONN_evm.TU.Sc2ySwM_344.563, AagrBONN_evm.TU.Sc2ySwM_228.2637, AagrBONN_evm.TU.Sc2ySwM_344.4880, AagrBONN_evm.TU.Sc2ySwM_117.3495, AagrBONN_evm.TU.Sc2ySwM_344.11, AagrBONN_evm.TU.Sc2ySwM_117.1029, AagrBONN_evm.TU.Sc2ySwM_117.3646, AagrBONN_evm.TU.Sc2ySwM_117.3490,
AagrBONN_evm.TU.Sc2ySwM_117.1192, AagrBONN_evm.TU.Sc2ySwM_344.3860, AagrBONN_evm.TU.Sc2ySwM_117.1852, AagrBONN_evm.TU.Sc2ySwM_362.300, AagrBONN_evm.TU.Sc2ySwM_368.907, AagrBONN_evm.TU.Sc2ySwM_344.1046, AagrBONN_evm.TU.Sc2ySwM_228.4676, AagrBONN_evm.TU.Sc2ySwM_368.2862, AagrBONN_evm.TU.Sc2ySwM_117.3501, AagrBONN_evm.TU.Sc2ySwM_228.1976, AagrBONN_evm.TU.Sc2ySwM_344.1650, AagrBONN_evm.TU.Sc2ySwM_369.483, AagrBONN_evm.TU.Sc2ySwM_362.1759, AagrBONN_evm.TU.Sc2ySwM_368.967, AagrBONN_evm.TU.Sc2ySwM_228.2285, AagrBONN_evm.TU.Sc2ySwM_368.935, AagrBONN_evm.TU.Sc2ySwM_228.975, AagrBONN_evm.TU.Sc2ySwM_117.2989, AagrBONN_evm.TU.Sc2ySwM_117.2196, AagrBONN_evm.TU.Sc2ySwM_228.5168, AagrBONN_evm.TU.Sc2ySwM_228.5824, AagrBONN_evm.TU.Sc2ySwM_368.964, AagrBONN_evm.TU.Sc2ySwM_117.3493__3494, AagrBONN_evm.TU.Sc2ySwM_117.3462, AagrBONN_evm.TU.Sc2ySwM_340.379,
AagrBONN_evm.TU.Sc2ySwM_344.5475, AagrBONN_evm.TU.Sc2ySwM_362.138, AagrBONN_evm.TU.Sc2ySwM_344.5416, AagrBONN_evm.TU.Sc2ySwM_344.188, AagrBONN_evm.TU.Sc2ySwM_344.2346, AagrBONN_evm.TU.Sc2ySwM_344.1945, AagrBONN_evm.TU.Sc2ySwM_117.680, AagrBONN_evm.TU.Sc2ySwM_117.1194, AagrBONN_evm.TU.Sc2ySwM_344.4879, AagrBONN_evm.TU.Sc2ySwM_344.5258, AagrBONN_evm.TU.Sc2ySwM_344.409, AagrBONN_evm.TU.Sc2ySwM_369.21, AagrBONN_evm.TU.Sc2ySwM_228.4472, AagrBONN_evm.TU.Sc2ySwM_368.894, AagrBONN_evm.TU.Sc2ySwM_228.2162, AagrBONN_evm.TU.Sc2ySwM_228.2759, AagrBONN_evm.TU.Sc2ySwM_344.5478, AagrBONN_evm.TU.Sc2ySwM_362.2919, AagrBONN_evm.TU.Sc2ySwM_228.3220, AagrBONN_evm.TU.Sc2ySwM_344.3580, AagrBONN_evm.TU.Sc2ySwM_368.562, AagrBONN_evm.TU.Sc2ySwM_117.3343, AagrBONN_evm.TU.Sc2ySwM_344.4018, AagrBONN_evm.TU.Sc2ySwM_369.257, AagrBONN_evm.TU.Sc2ySwM_340.1915,
AagrBONN_evm.TU.Sc2ySwM_344.5431, AagrBONN_evm.TU.Sc2ySwM_117.2212, AagrBONN_evm.TU.Sc2ySwM_117.1969, AagrBONN_evm.TU.Sc2ySwM_368.1185, AagrBONN_evm.TU.Sc2ySwM_368.1721, AagrBONN_evm.TU.Sc2ySwM_117.1407, AagrBONN_evm.TU.Sc2ySwM_117.3142, AagrBONN_evm.TU.Sc2ySwM_344.1944, AagrBONN_evm.TU.Sc2ySwM_117.603, AagrBONN_evm.TU.Sc2ySwM_117.511, AagrBONN_evm.TU.Sc2ySwM_344.2258, AagrBONN_evm.TU.Sc2ySwM_362.2161, AagrBONN_evm.TU.Sc2ySwM_117.2980, AagrBONN_evm.TU.Sc2ySwM_368.2093, AagrBONN_evm.TU.Sc2ySwM_368.2790, AagrBONN_evm.TU.Sc2ySwM_117.641, AagrBONN_evm.TU.Sc2ySwM_228.977, AagrBONN_evm.TU.Sc2ySwM_228.3817, AagrBONN_evm.TU.Sc2ySwM_344.3506, AagrBONN_evm.TU.Sc2ySwM_344.4866, AagrBONN_evm.TU.Sc2ySwM_344.4867, AagrBONN_evm.TU.Sc2ySwM_368.1227, AagrBONN_evm.TU.Sc2ySwM_117.1436, AagrBONN_evm.TU.Sc2ySwM_228.5206, AagrBONN_evm.TU.Sc2ySwM_117.1438,
AagrBONN_evm.TU.Sc2ySwM_344.5477, AagrBONN_evm.TU.Sc2ySwM_117.2211, AagrBONN_evm.TU.Sc2ySwM_228.4522, AagrBONN_evm.TU.Sc2ySwM_228.2747, AagrBONN_evm.TU.Sc2ySwM_228.4523, AagrBONN_evm.TU.Sc2ySwM_117.3122, AagrBONN_evm.TU.Sc2ySwM_344.5391, AagrBONN_evm.TU.Sc2ySwM_368.968, AagrBONN_evm.TU.Sc2ySwM_117.510, AagrBONN_evm.TU.Sc2ySwM_228.3214, AagrBONN_evm.TU.Sc2ySwM_117.1225, AagrBONN_evm.TU.Sc2ySwM_228.5111, AagrBONN_evm.TU.Sc2ySwM_117.2378, AagrBONN_evm.TU.Sc2ySwM_362.925, AagrBONN_evm.TU.Sc2ySwM_228.4529, AagrBONN_evm.TU.Sc2ySwM_228.800, AagrBONN_evm.TU.Sc2ySwM_117.1191, AagrBONN_evm.TU.Sc2ySwM_340.2, AagrBONN_evm.TU.Sc2ySwM_368.202, AagrBONN_evm.TU.Sc2ySwM_228.4527, AagrBONN_evm.TU.Sc2ySwM_344.5388, AagrBONN_evm.TU.Sc2ySwM_340.12, AagrBONN_evm.TU.Sc2ySwM_368.1400, AagrBONN_evm.TU.Sc2ySwM_117.3692, AagrBONN_evm.TU.Sc2ySwM_228.46,
AagrBONN_evm.TU.Sc2ySwM_344.4444, AagrBONN_evm.TU.Sc2ySwM_368.2092, AagrBONN_evm.TU.Sc2ySwM_368.892, AagrBONN_evm.TU.Sc2ySwM_117.3095

Enzyme classification > EC_2 transferases (413):
AagrBONN_evm.TU.Sc2ySwM_114.26, AagrBONN_evm.TU.Sc2ySwM_114.34, AagrBONN_evm.TU.Sc2ySwM_114.5, AagrBONN_evm.TU.Sc2ySwM_114.9, AagrBONN_evm.TU.Sc2ySwM_117.1125, AagrBONN_evm.TU.Sc2ySwM_117.1128, AagrBONN_evm.TU.Sc2ySwM_117.1224, AagrBONN_evm.TU.Sc2ySwM_117.124, AagrBONN_evm.TU.Sc2ySwM_117.1248, AagrBONN_evm.TU.Sc2ySwM_117.1249, AagrBONN_evm.TU.Sc2ySwM_117.1295, AagrBONN_evm.TU.Sc2ySwM_117.1298, AagrBONN_evm.TU.Sc2ySwM_117.1311, AagrBONN_evm.TU.Sc2ySwM_117.1328, AagrBONN_evm.TU.Sc2ySwM_117.1460, AagrBONN_evm.TU.Sc2ySwM_117.1461, AagrBONN_evm.TU.Sc2ySwM_117.1471, AagrBONN_evm.TU.Sc2ySwM_117.1474, AagrBONN_evm.TU.Sc2ySwM_117.1551, AagrBONN_evm.TU.Sc2ySwM_117.157, AagrBONN_evm.TU.Sc2ySwM_117.1684, AagrBONN_evm.TU.Sc2ySwM_117.1724, AagrBONN_evm.TU.Sc2ySwM_117.1772, AagrBONN_evm.TU.Sc2ySwM_117.1783, AagrBONN_evm.TU.Sc2ySwM_117.1835,
AagrBONN_evm.TU.Sc2ySwM_117.1836, AagrBONN_evm.TU.Sc2ySwM_117.1866, AagrBONN_evm.TU.Sc2ySwM_117.1995, AagrBONN_evm.TU.Sc2ySwM_117.2112, AagrBONN_evm.TU.Sc2ySwM_117.2152, AagrBONN_evm.TU.Sc2ySwM_117.2160, AagrBONN_evm.TU.Sc2ySwM_117.2174, AagrBONN_evm.TU.Sc2ySwM_117.2188, AagrBONN_evm.TU.Sc2ySwM_117.2195, AagrBONN_evm.TU.Sc2ySwM_117.2268, AagrBONN_evm.TU.Sc2ySwM_117.2354, AagrBONN_evm.TU.Sc2ySwM_117.248, AagrBONN_evm.TU.Sc2ySwM_117.2494, AagrBONN_evm.TU.Sc2ySwM_117.2672, AagrBONN_evm.TU.Sc2ySwM_117.2791, AagrBONN_evm.TU.Sc2ySwM_117.2843, AagrBONN_evm.TU.Sc2ySwM_117.2845, AagrBONN_evm.TU.Sc2ySwM_117.2865, AagrBONN_evm.TU.Sc2ySwM_117.2870, AagrBONN_evm.TU.Sc2ySwM_117.2871, AagrBONN_evm.TU.Sc2ySwM_117.2886, AagrBONN_evm.TU.Sc2ySwM_117.2888, AagrBONN_evm.TU.Sc2ySwM_117.2889, AagrBONN_evm.TU.Sc2ySwM_117.2890, AagrBONN_evm.TU.Sc2ySwM_117.2917,
AagrBONN_evm.TU.Sc2ySwM_117.2955, AagrBONN_evm.TU.Sc2ySwM_117.2956, AagrBONN_evm.TU.Sc2ySwM_117.2960, AagrBONN_evm.TU.Sc2ySwM_117.2962, AagrBONN_evm.TU.Sc2ySwM_117.2969, AagrBONN_evm.TU.Sc2ySwM_117.2976, AagrBONN_evm.TU.Sc2ySwM_117.3115, AagrBONN_evm.TU.Sc2ySwM_117.3177, AagrBONN_evm.TU.Sc2ySwM_117.3231, AagrBONN_evm.TU.Sc2ySwM_117.3233, AagrBONN_evm.TU.Sc2ySwM_117.3260, AagrBONN_evm.TU.Sc2ySwM_117.331, AagrBONN_evm.TU.Sc2ySwM_117.3331, AagrBONN_evm.TU.Sc2ySwM_117.3413, AagrBONN_evm.TU.Sc2ySwM_117.3421, AagrBONN_evm.TU.Sc2ySwM_117.3447, AagrBONN_evm.TU.Sc2ySwM_117.3458, AagrBONN_evm.TU.Sc2ySwM_117.3465, AagrBONN_evm.TU.Sc2ySwM_117.3473, AagrBONN_evm.TU.Sc2ySwM_117.3485, AagrBONN_evm.TU.Sc2ySwM_117.3520, AagrBONN_evm.TU.Sc2ySwM_117.3610, AagrBONN_evm.TU.Sc2ySwM_117.3634, AagrBONN_evm.TU.Sc2ySwM_117.3757, AagrBONN_evm.TU.Sc2ySwM_117.3866,
AagrBONN_evm.TU.Sc2ySwM_117.3881, AagrBONN_evm.TU.Sc2ySwM_117.3965, AagrBONN_evm.TU.Sc2ySwM_117.3973, AagrBONN_evm.TU.Sc2ySwM_117.4001, AagrBONN_evm.TU.Sc2ySwM_117.4024, AagrBONN_evm.TU.Sc2ySwM_117.4050, AagrBONN_evm.TU.Sc2ySwM_117.4064, AagrBONN_evm.TU.Sc2ySwM_117.4127, AagrBONN_evm.TU.Sc2ySwM_117.4144, AagrBONN_evm.TU.Sc2ySwM_117.4202, AagrBONN_evm.TU.Sc2ySwM_117.4203, AagrBONN_evm.TU.Sc2ySwM_117.422, AagrBONN_evm.TU.Sc2ySwM_117.598, AagrBONN_evm.TU.Sc2ySwM_117.695, AagrBONN_evm.TU.Sc2ySwM_117.790, AagrBONN_evm.TU.Sc2ySwM_117.791, AagrBONN_evm.TU.Sc2ySwM_117.804, AagrBONN_evm.TU.Sc2ySwM_117.93, AagrBONN_evm.TU.Sc2ySwM_187.1, AagrBONN_evm.TU.Sc2ySwM_199.32, AagrBONN_evm.TU.Sc2ySwM_228.1054, AagrBONN_evm.TU.Sc2ySwM_228.1055, AagrBONN_evm.TU.Sc2ySwM_228.1061, AagrBONN_evm.TU.Sc2ySwM_228.1134, AagrBONN_evm.TU.Sc2ySwM_228.1138,
AagrBONN_evm.TU.Sc2ySwM_228.1391, AagrBONN_evm.TU.Sc2ySwM_228.1502, AagrBONN_evm.TU.Sc2ySwM_228.1505, AagrBONN_evm.TU.Sc2ySwM_228.1518, AagrBONN_evm.TU.Sc2ySwM_228.1519, AagrBONN_evm.TU.Sc2ySwM_228.1551, AagrBONN_evm.TU.Sc2ySwM_228.1590, AagrBONN_evm.TU.Sc2ySwM_228.1605, AagrBONN_evm.TU.Sc2ySwM_228.1681, AagrBONN_evm.TU.Sc2ySwM_228.1682, AagrBONN_evm.TU.Sc2ySwM_228.1696, AagrBONN_evm.TU.Sc2ySwM_228.1763, AagrBONN_evm.TU.Sc2ySwM_228.1785, AagrBONN_evm.TU.Sc2ySwM_228.189, AagrBONN_evm.TU.Sc2ySwM_228.1907, AagrBONN_evm.TU.Sc2ySwM_228.1927, AagrBONN_evm.TU.Sc2ySwM_228.208, AagrBONN_evm.TU.Sc2ySwM_228.2223, AagrBONN_evm.TU.Sc2ySwM_228.229, AagrBONN_evm.TU.Sc2ySwM_228.2338, AagrBONN_evm.TU.Sc2ySwM_228.2339, AagrBONN_evm.TU.Sc2ySwM_228.2445, AagrBONN_evm.TU.Sc2ySwM_228.2592, AagrBONN_evm.TU.Sc2ySwM_228.268, AagrBONN_evm.TU.Sc2ySwM_228.2721
